# One carbon pool by folate - Iodobacter ciconiae
KEGG pathway iod00670
Organism: Iodobacter ciconiae (Prokaryotes > Bacteria > Betaproteobacteria > Iodobacter)
The steps and any description are KEGG's general ones. This genome's genes are matched to them by orthology.
Class: Metabolism > Metabolism of cofactors and vitamins

C1-unit interconversion, prokaryotes (module M00140, partly present)
1) Tetrahydrofolate <=> 5,10-Methylenetetrahydrofolate. 5,10-Methylenetetrahydrofolate + Glycine + H2O <=> Tetrahydrofolate + L-Serine (R00945, EC 2.1.2.1). Catalysed by glycine hydroxymethyltransferase: EJO50_07365.
2) 5,10-Methylenetetrahydrofolate <=> 5,10-Methenyltetrahydrofolate. 5,10-Methylenetetrahydrofolate + NADP+ <=> 5,10-Methenyltetrahydrofolate + NADPH (R01220, EC 1.5.1.5). Catalysed by methylenetetrahydrofolate dehydrogenase (NADP+) / methenyltetrahydrofolate cyclohydrolase: folD (EJO50_15660).
3) 5,10-Methenyltetrahydrofolate <=> 10-Formyltetrahydrofolate. 5,10-Methenyltetrahydrofolate + H2O <=> 10-Formyltetrahydrofolate + H+ (R01655, EC 3.5.4.9). Catalysed by methylenetetrahydrofolate dehydrogenase (NADP+) / methenyltetrahydrofolate cyclohydrolase: folD.
4) 10-Formyltetrahydrofolate <=> Tetrahydrofolate. Reaction R00943. No gene is listed for this step.

Methionine degradation (module M00035, partly present)
1) L-Methionine => S-Adenosyl-L-methionine. Orthophosphate + Diphosphate + S-Adenosyl-L-methionine <=> ATP + L-Methionine + H2O (R00177, EC 2.5.1.6). Catalysed by S-adenosylmethionine synthetase: EJO50_14470.
2) S-Adenosyl-L-methionine => S-Adenosyl-L-homocysteine. Reaction R04858. No gene is listed for this step.
3) S-Adenosyl-L-homocysteine => L-Homocysteine. S-Adenosyl-L-homocysteine + H2O <=> Adenosine + L-Homocysteine (R00192, EC 3.13.2.1). Catalysed by adenosylhomocysteinase: EJO50_16000.
4) L-Serine + L-Homocysteine => L-Cystathionine. Reaction R01290. No gene is listed for this step.

Further reactions
- 5-Methyltetrahydrofolate <=> Tetrahydrofolate. 5-Methyltetrahydrofolate + L-Homocysteine <=> Tetrahydrofolate + L-Methionine (R00946, EC 2.1.1.13). Catalysed by 5-methyltetrahydrofolate--homocysteine methyltransferase: EJO50_13770.
- Tetrahydrofolate <=> 5,10-Methylenetetrahydrofolate. [Protein]-S8-aminomethyldihydrolipoyllysine + Tetrahydrofolate <=> Dihydrolipoylprotein + 5,10-Methylenetetrahydrofolate + Ammonia (R04125, EC 2.1.2.10). Catalysed by glycine cleavage system T protein (aminomethyltransferase): gcvT (EJO50_04135).
- 5,10-Methylenetetrahydrofolate <=> Dihydrofolate. dUMP + 5,10-Methylenetetrahydrofolate <=> Dihydrofolate + dTMP (R02101, EC 2.1.1.45). Catalysed by thymidylate synthase: EJO50_07105.
- Dihydrofolate <=> Tetrahydrofolate. Tetrahydrofolate + NAD+ <=> Dihydrofolate + NADH + H+ (R00936, EC 1.5.1.3). Catalysed by dihydrofolate reductase: EJO50_07100.
- Dihydrofolate <=> Tetrahydrofolate. Tetrahydrofolate + NADP+ <=> Dihydrofolate + NADPH + H+ (R00939, EC 1.5.1.3). Catalysed by dihydrofolate reductase: EJO50_07100.
- 5,10-Methylenetetrahydrofolate => 5-Methyltetrahydrofolate. 5-Methyltetrahydrofolate + NAD+ <=> 5,10-Methylenetetrahydrofolate + NADH + H+ (R07168, EC 1.5.1.54). Catalysed by methylenetetrahydrofolate reductase (NADH): metF (EJO50_15475).
- 5,10-Methenyltetrahydrofolate => Folinic acid. Folinic acid <=> 5,10-Methenyltetrahydrofolate + H2O (R02300, EC 2.1.2.10). Catalysed by glycine cleavage system T protein (aminomethyltransferase): gcvT.
- Folinic acid => 5,10-Methenyltetrahydrofolate. ATP + Folinic acid + H+ <=> ADP + Orthophosphate + 5,10-Methenyltetrahydrofolate (R02301, EC 6.3.3.2). Catalysed by 5-formyltetrahydrofolate cyclo-ligase: EJO50_13060.
- 5,10-Methenyltetrahydrofolate => Tetrahydrofolate. 5'-Phosphoribosylglycinamide + 5,10-Methenyltetrahydrofolate + H2O <=> 5'-Phosphoribosyl-N-formylglycinamide + Tetrahydrofolate (R04326, EC 2.1.2.2). Catalysed by phosphoribosylglycinamide formyltransferase 1: EJO50_12410.
- 10-Formyltetrahydrofolate => Tetrahydrofolate. 10-Formyltetrahydrofolate + H2O <=> Formate + Tetrahydrofolate (R00944, EC 3.5.1.10). Catalysed by formyltetrahydrofolate deformylase: purU (EJO50_05850).
- 10-Formyltetrahydrofolate <=> Tetrahydrofolate. 10-Formyltetrahydrofolate + 5'-Phosphoribosylglycinamide <=> Tetrahydrofolate + 5'-Phosphoribosyl-N-formylglycinamide (R04325, EC 2.1.2.2). Catalysed by phosphoribosylglycinamide formyltransferase 1: EJO50_12410.
- 10-Formyltetrahydrofolate <=> Tetrahydrofolate. 10-Formyltetrahydrofolate + 1-(5'-Phosphoribosyl)-5-amino-4-imidazolecarboxamide <=> Tetrahydrofolate + 1-(5'-Phosphoribosyl)-5-formamido-4-imidazolecarboxamide (R04560, EC 2.1.2.3). Catalysed by phosphoribosylaminoimidazolecarboxamide formyltransferase / IMP cyclohydrolase: purH (EJO50_11610).
- Folate => Tetrahydrofolate. Tetrahydrofolate + 2 NAD+ <=> Folate + 2 NADH + 2 H+ (R00937, EC 1.5.1.3). Catalysed by dihydrofolate reductase: EJO50_07100.
- Folate => Tetrahydrofolate. Tetrahydrofolate + 2 NADP+ <=> Folate + 2 NADPH + 2 H+ (R00940, EC 1.5.1.3). Catalysed by dihydrofolate reductase: EJO50_07100.
- Folate <=> Dihydrofolate. Dihydrofolate + NAD+ <=> Folate + NADH + H+ (R02235, EC 1.5.1.3). Catalysed by dihydrofolate reductase: EJO50_07100.
- Folate <=> Dihydrofolate. Dihydrofolate + NADP+ <=> Folate + NADPH + H+ (R02236, EC 1.5.1.3). Catalysed by dihydrofolate reductase: EJO50_07100.

Other genes on the map
- gcvP (EJO50_04125): glycine dehydrogenase (aminomethyl-transferring) [K00281; EC 1.4.4.2]
- lpdA (EJO50_03460): dihydrolipoyl dehydrogenase [K00382; EC 1.8.1.4]
- lpdA (EJO50_09585): dihydrolipoyl dehydrogenase [K00382; EC 1.8.1.4]
- gcvH (EJO50_04130): glycine cleavage system protein GcvH [K02437]

Modules complete in this genome
- Tetrahydrofolate biosynthesis, GTP => THF (M00126)
- Glycine cleavage system (M00621)
